Pantothenate and CoA biosynthesis - Chlorobium phaeovibrioides
KEGG pathway pvi00770
Organism: Chlorobium phaeovibrioides (Prokaryotes > Bacteria > Chlorobiota > Chlorobium)
The steps and any description are KEGG's general ones. This genome's genes are matched to them by orthology.
Class: Metabolism > Metabolism of cofactors and vitamins

[Coenzyme A biosynthesis, pantothenate => CoA (module M00120, complete in this genome)]
Step 1: Pantothenate => D-4'-Phosphopantothenate. ATP + Pantothenate <=> ADP + D-4'-Phosphopantothenate (R03018, EC 2.7.1.33). Catalysed by type III pantothenate kinase: Cvib_1227.
Step 2: D-4'-Phosphopantothenate => (R)-4'-Phosphopantothenoyl-L-cysteine. CTP + D-4'-Phosphopantothenate + L-Cysteine <=> CMP + Diphosphate + (R)-4'-Phosphopantothenoyl-L-cysteine (R04231, EC 6.3.2.5). Catalysed by phosphopantothenoylcysteine decarboxylase / phosphopantothenate---cysteine ligase: Cvib_1568.
Step 3: (R)-4'-Phosphopantothenoyl-L-cysteine => Pantetheine 4'-phosphate. (R)-4'-Phosphopantothenoyl-L-cysteine <=> Pantetheine 4'-phosphate + CO2 (R03269, EC 4.1.1.36). Catalysed by phosphopantothenoylcysteine decarboxylase / phosphopantothenate---cysteine ligase: Cvib_1568.
Step 4: Pantetheine 4'-phosphate <=> Dephospho-CoA. ATP + Pantetheine 4'-phosphate <=> Diphosphate + Dephospho-CoA (R03035, EC 2.7.7.3). Catalysed by pantetheine-phosphate adenylyltransferase: Cvib_0767.
Step 5: Dephospho-CoA => CoA. ATP + Dephospho-CoA <=> ADP + CoA (R00130, EC 2.7.1.24). Catalysed by dephospho-CoA kinase: Cvib_0976.

[Pantothenate biosynthesis, valine/L-aspartate => pantothenate (module M00119, partly present)]
Step 1: L-Valine <=> 3-Methyl-2-oxobutanoic acid. L-Valine + 2-Oxoglutarate <=> 3-Methyl-2-oxobutanoic acid + L-Glutamate (R01214, EC 2.6.1.42). Catalysed by branched-chain amino acid aminotransferase: Cvib_1391.
Step 2: 3-Methyl-2-oxobutanoic acid => 2-Dehydropantoate. 5,10-Methylenetetrahydrofolate + 3-Methyl-2-oxobutanoic acid + H2O <=> Tetrahydrofolate + 2-Dehydropantoate (R01226, EC 2.1.2.11). Catalysed by 3-methyl-2-oxobutanoate hydroxymethyltransferase: Cvib_0725.
Step 3: 2-Dehydropantoate <=> (R)-Pantoate. Reaction R02472. No gene is listed for this step.
Step 4: New starting compound: L-Aspartate => beta-Alanine. L-Aspartate <=> beta-Alanine + CO2 (R00489, EC 4.1.1.11). Catalysed by aspartate 1-decarboxylase: Cvib_1551.
Step 5: (R)-Pantoate + beta-Alanine => Pantothenate. ATP + (R)-Pantoate + beta-Alanine <=> AMP + Diphosphate + Pantothenate (R02473, EC 6.3.2.1). Catalysed by pantoate--beta-alanine ligase: Cvib_1423.

[Further reactions]
* CoA + Apo-[acyl-carrier protein] => Acyl-carrier protein + Adenosine 3',5'-bisphosphate. CoA + Apo-[acyl-carrier protein] <=> Adenosine 3',5'-bisphosphate + Acyl-carrier protein (R01625, EC 2.7.8.7). Catalysed by holo-[acyl-carrier protein] synthase: Cvib_0336.
* Pyruvate => (S)-2-Acetolactate. (S)-2-Acetolactate + CO2 <=> 2 Pyruvate (R00226, EC 2.2.1.6). Catalysed by acetolactate synthase I/II/III large subunit: Cvib_1170; acetolactate synthase I/III small subunit: Cvib_1171.
* (S)-2-Acetolactate => (R)-2,3-Dihydroxy-3-methylbutanoate. (R)-2,3-Dihydroxy-3-methylbutanoate + NADP+ <=> (S)-2-Acetolactate + NADPH + H+ (R04439, EC 1.1.1.86). Catalysed by ketol-acid reductoisomerase: Cvib_1172.
* (R)-2,3-Dihydroxy-3-methylbutanoate => 3-Methyl-2-oxobutanoic acid. (R)-2,3-Dihydroxy-3-methylbutanoate <=> 3-Methyl-2-oxobutanoic acid + H2O (R04441, EC 4.2.1.9). Catalysed by dihydroxy-acid dehydratase: Cvib_1169.
* Pantetheine => Pantetheine 4'-phosphate. ATP + Pantetheine <=> ADP + Pantetheine 4'-phosphate (R02971, EC 2.7.1.33). Catalysed by type III pantothenate kinase: Cvib_1227.
* N-((R)-Pantothenoyl)-L-cysteine => (R)-4'-Phosphopantothenoyl-L-cysteine. ATP + N-((R)-Pantothenoyl)-L-cysteine <=> ADP + (R)-4'-Phosphopantothenoyl-L-cysteine (R04391, EC 2.7.1.33). Catalysed by type III pantothenate kinase: Cvib_1227.

[Modules complete in this genome]
* Valine/isoleucine biosynthesis, pyruvate => valine / 2-oxobutanoate => isoleucine (M00019)
* Coenzyme A biosynthesis, pantothenate => CoA (M00120)
